A KEGG organism pathway
Organism: Luteimonas sp. JM171 (Prokaryotes > Bacteria > other Gammaproteobacteria > Luteimonas)
Projected from a reference pathway through KEGG orthologs, so not all of it need apply to this organism.
Only part of this genome's gene assignments is listed here.

Reactions
3-Cyano-L-alanine => gamma-Glutamyl-beta-cyanoalanine. 3-Cyano-L-alanine + L-Glutamate <=> gamma-Glutamyl-beta-cyanoalanine + H2O (R03970, EC 2.3.2.2). Catalysed by gamma-glutamyltranspeptidase / glutathione hydrolase: BGP89_09255.
3-Aminopropiononitrile => gamma-Glutamyl-beta-aminopropiononitrile. 3-Aminopropiononitrile + L-Glutamate <=> gamma-Glutamyl-beta-aminopropiononitrile + H2O (R03971, EC 2.3.2.2). Catalysed by gamma-glutamyltranspeptidase / glutathione hydrolase: BGP89_09255.
Glycine <=> L-Serine. 5,10-Methylenetetrahydrofolate + Glycine + H2O <=> Tetrahydrofolate + L-Serine (R00945, EC 2.1.2.1). Catalysed by glycine hydroxymethyltransferase: glyA (BGP89_01895).

The pathway described above: Cyanoamino acid metabolism - Luteimonas sp. JM171
KEGG pathway luj00460
Class: Metabolism > Metabolism of other amino acids
